A KEGG organism pathway
Organism: Staphylococcus lutrae (Prokaryotes > Bacteria > Bacilli > Staphylococcus)
The steps and any description are KEGG's general ones. This genome's genes are matched to them by orthology.

Reactions
- 5-Oxoproline => L-Glutamate. ATP + 5-Oxoproline + 2 H2O <=> ADP + Orthophosphate + L-Glutamate (R00251, EC 3.5.2.9). Catalysed by 5-oxoprolinase (ATP-hydrolysing) subunit A: B5P37_00360.
- Glutathione => Glutathione disulfide. Hydrogen peroxide + 2 Glutathione <=> Glutathione disulfide + 2 H2O (R00274, EC 1.11.1.9). Catalysed by glutathione peroxidase: B5P37_10720.
- Cys-Gly => Glycine + L-Cysteine. Cys-Gly + H2O <=> L-Cysteine + Glycine (R00899, EC 3.4.11.1). Catalysed by leucyl aminopeptidase: B5P37_08695.
- RX + Glutathione => R-S-Glutathione. RX + Glutathione <=> Halide + R-S-Glutathione (R03522, EC 2.5.1.18). Catalysed by glutathione S-transferase: B5P37_05325.
- R-S-Cysteinylglycine => S-Substituted L-cysteine + Glycine. R-S-Cysteinylglycine + H2O <=> S-Substituted L-cysteine + Glycine (R04951, EC 3.4.11.1). Catalysed by leucyl aminopeptidase: B5P37_08695.
- NADP+ => NADPH. Isocitrate + NADP+ <=> 2-Oxoglutarate + CO2 + NADPH + H+ (R00267, EC 1.1.1.42). Catalysed by isocitrate dehydrogenase: B5P37_00755.
- NADP+ => NADPH. 6-Phospho-D-gluconate + NADP+ <=> D-Ribulose 5-phosphate + CO2 + NADPH + H+ (R01528, EC 1.1.1.44). Catalysed by 6-phosphogluconate dehydrogenase: B5P37_11575.
- NADP+ => NADPH. beta-D-Glucose 6-phosphate + NADP+ <=> D-Glucono-1,5-lactone 6-phosphate + NADPH + H+ (R02736, EC 1.1.1.363, 1.1.1.49). Catalysed by glucose-6-phosphate 1-dehydrogenase: B5P37_11565.

Name of this pathway: Glutathione metabolism - Staphylococcus lutrae
KEGG pathway slz00480
Class: Metabolism > Metabolism of other amino acids
